A KEGG organism pathway
Organism: Paraphotobacterium marinum (Prokaryotes > Bacteria > other Gammaproteobacteria > Paraphotobacterium)
The steps and any description are KEGG's general ones. This genome's genes are matched to them by orthology.

[Reaction sequence 1]
(1) alpha-D-Galactose => alpha-D-Galactose 1-phosphate. ATP + alpha-D-Galactose <=> ADP + alpha-D-Galactose 1-phosphate (R01092, EC 2.7.1.6). Catalysed by galactokinase: CF386_11665.
(2) alpha-D-Galactose 1-phosphate <=> UDP-alpha-D-galactose. UDP-glucose + alpha-D-Galactose 1-phosphate <=> D-Glucose 1-phosphate + UDP-alpha-D-galactose (R00955, EC 2.7.7.12). Catalysed by UDPglucose--hexose-1-phosphate uridylyltransferase: CF386_11670.

[Further reactions]
- D-Galactose <=> alpha-D-Galactose (R10619, EC 5.1.3.3). Catalysed by aldose 1-epimerase: galM (CF386_11660).
- alpha-D-Glucose <=> alpha-D-Glucose 6-phosphate. ATP + alpha-D-Glucose <=> ADP + alpha-D-Glucose 6-phosphate (R01786, EC 2.7.1.2). Catalysed by glucokinase: CF386_06515.
- D-Glucose 1-phosphate <=> UDP-glucose. UTP + D-Glucose 1-phosphate <=> Diphosphate + UDP-glucose (R00289, EC 2.7.7.9). Catalysed by UTP--glucose-1-phosphate uridylyltransferase: galU (CF386_00860).
- D-Glucose 1-phosphate <=> alpha-D-Glucose 6-phosphate (R00959, EC 5.4.2.2). Catalysed by phosphoglucomutase: CF386_05730.

The pathway described above: Galactose metabolism - Paraphotobacterium marinum
KEGG pathway pmai00052
Class: Metabolism > Carbohydrate metabolism

[Modules complete in this genome]
- UDP-Gal biosynthesis, Gal => UDP-Gal (M00554)
